MapMan bin: Photosynthesis > photophosphorylation > Cytb6/f to PS-I electron carriers > plastocyanin copper-protein (PetE)
Species: Oryza sativa ssp. japonica
Database: MapMan bin assignment (PLAZA 5.0)
Identifier: 1.1.3.1
Parent bin: Photosynthesis > photophosphorylation > Cytb6/f to PS-I electron carriers

Genes assigned to this bin (1):
- LOC4339833 (plastocyanin, chloroplastic-like)
